One subsystem of Path2Models BMID000000140230, a genome-scale metabolic model of Candida dubliniensis (strain CD36 / ATCC MYA-646 / CBS 7987 / NCPF 3949 / NRRL Y-17841): 14 reactions and 16 genes.
The model assigns no subsystems; reactions are grouped by the KEGG pathway of their KEGG reaction, so a group may be only a fragment of its pathway. Arrows are two-way because the pipeline did not curate directions.

- H2O + 4-ammoniobutanal + NAD(+) ⇌ 2 H(+) + NADH(2-) + 4-aminobutanoate in the intracellular. 4-aminobutanal:NAD+ 1-oxidoreductase (EC 1.2.1.-, 1.2.1.19, 1.2.1.3), encoded by ALD5 [CD36_17740].
- CoA + 3-oxopropanoate + NAD(+) ⇌ NADH(2-) + CO(2) + acetyl-CoA(4-) in the intracellular. 3-Oxopropanoate:NAD+ oxidoreductase (decarboxylating, CoA-acetylating) (EC 1.2.1.-, 1.2.1.18, 1.2.1.27), encoded by ALD6 [CD36_44770].
- CO(2) + acetyl-CoA(4-) + NADPH ⇌ CoA + 3-oxopropanoate + NADP(+) in the intracellular. 3-Oxopropanoate:NADP+ oxidoreductase (decarboxylating, CoA-acetylating) (EC 1.2.1.-, 1.2.1.18), encoded by ALD6 [CD36_44770].
- 3-oxopropanoate + L-glutamate ⇌ beta-alanine zwitterion + 2-oxoglutarate in the intracellular. beta-alanine:2-oxoglutarate aminotransferase (EC 2.6.1.19, 2.6.1.55), encoded by UGA11 [CD36_18350] or UGA1 [CD36_18820].
- H(+) + diphosphate(3-) + AMP + (R)-pantothenate ⇌ beta-alanine zwitterion + ATP + (R)-pantoate in the intracellular. (R)-Pantoate:beta-alanine ligase (AMP-forming) (EC 6.3.2.1), encoded by PAN6 [CD36_27540].
- H(+) + L-aspartate(1-) ⇌ CO(2) + beta-alanine zwitterion in the intracellular. L-aspartate 1-carboxy-lyase (beta-alanine-forming) (EC 4.1.1.11, 4.1.1.15), encoded by CD36_10760 or GAD1 [CD36_10950] or CD36_80590.
- H2O + 3-ammoniopropanal + NAD(+) ⇌ 2 H(+) + NADH(2-) + beta-alanine zwitterion in the intracellular. 3-aminopropanal:NAD+ oxidoreductase (EC 1.2.1.-, 1.2.1.19, 1.2.1.3, 1.2.1.5, 1.2.1.8), encoded by ALD5 [CD36_17740] or CD36_00340 or CD36_30260.
- 3-oxopropanoate + L-alanine zwitterion ⇌ beta-alanine zwitterion + pyruvate in the intracellular. L-Alanine:3-oxopropanoate aminotransferase (EC 2.6.1.18), encoded by UGA11 [CD36_18350] or UGA1 [CD36_18820].
- H(+) + 5'-S-methyl-5'-thioadenosine + spermine(4+) ⇌ spermidine(3+) + S-adenosylmethioninaminium in the intracellular. S-adenosylmethioninamine:spermidine 3-aminopropyltransferase (EC 2.5.1.16, 2.5.1.22), encoded by SPE3 [CD36_21250].
- H2O + dioxygen + spermine(4+) ⇌ spermidine(3+) + hydrogen peroxide + 3-ammoniopropanal in the intracellular. spermidine:oxygen oxidoreductase (spermidine-forming) (EC 1.5.3.13, 1.5.3.16, 1.5.3.17), encoded by CD36_41930.
- H2O + propane-1,3-diamine + dioxygen ⇌ NH4(+) + hydrogen peroxide + 3-ammoniopropanal in the intracellular. primary-amine oxidase (EC 1.4.3.21, 1.4.3.22, 1.4.3.6), encoded by AMO1 [CD36_17890] or AMO2 [CD36_21000].
- putrescine + hydrogen peroxide + 3-ammoniopropanal ⇌ spermidine(3+) + H2O + dioxygen in the intracellular. spermidine:oxygen oxidoreductase (3-aminopropanal-forming) (EC 1.5.3.13, 1.5.3.17), encoded by CD36_41930.
- H(+) + propionyl-CoA(4-) + FAD ⇌ H(+) + FADH2 + acryloyl-CoA(4-) in the intracellular. Propanoyl-CoA:(acceptor) 2,3-oxidoreductase (EC 1.3.8.7, 1.3.99.3), encoded by CD36_34410.
- H(+) + CoA + 3-hydroxypropanoate ⇌ 3-hydroxypropanoyl-CoA(4-) + H2O in the intracellular. R03158 (EC 3.1.2.4), encoded by EHD3 [CD36_03120].

Genes: ALD5, SPE3, CD36_34410, EHD3, ALD6, UGA11, UGA1, PAN6, CD36_10760, GAD1, CD36_80590, AMO1, AMO2, CD36_00340, CD36_30260, CD36_41930

Subsystem: beta-Alanine metabolism